Organism: Micromonas commoda
Source: MapMan bin assignment (PLAZA 5.0)

Genes assigned to this bin (1):
- MCO11G307

MapMan bin: Solute transport > carrier-mediated transport > fatty acid transporter (FAX)
Identifier: 24.2.21
Parent bin: Solute transport > carrier-mediated transport
